Porphyrin metabolism - Xanthomonas medicagonis
KEGG pathway xmd00860
Organism: Xanthomonas medicagonis (Prokaryotes > Bacteria > other Gammaproteobacteria > Xanthomonas)
Projected from a reference pathway through KEGG orthologs, so not all of it need apply to this organism.
Only part of this genome's gene assignments is listed here.
Class: Metabolism > Metabolism of cofactors and vitamins

Heme biosynthesis, plants and bacteria, glutamate => heme (module M00121, complete in this genome)
1) L-Glutamate => L-Glutamyl-tRNA(Glu). tRNA(Glu) + L-Glutamate + ATP <=> L-Glutamyl-tRNA(Glu) + Diphosphate + AMP (R05578, EC 6.1.1.17). Catalysed by glutamyl-tRNA synthetase: gltX (AB3X07_08105).
2) L-Glutamyl-tRNA(Glu) => (S)-4-Amino-5-oxopentanoate. L-Glutamyl-tRNA(Glu) + NADPH + H+ <=> (S)-4-Amino-5-oxopentanoate + tRNA(Glu) + NADP+ (R04109, EC 1.2.1.70). Catalysed by glutamyl-tRNA reductase: hemA (AB3X07_18020).
3) (S)-4-Amino-5-oxopentanoate => 5-Aminolevulinate. 5-Aminolevulinate <=> (S)-4-Amino-5-oxopentanoate (R02272, EC 5.4.3.8). Catalysed by glutamate-1-semialdehyde 2,1-aminomutase: hemL (AB3X07_05105), AB3X07_08690.
4) 5-Aminolevulinate => Porphobilinogen. 2 5-Aminolevulinate <=> Porphobilinogen + 2 H2O (R00036, EC 4.2.1.24). Catalysed by porphobilinogen synthase: hemB (AB3X07_01975).
5) Porphobilinogen => Hydroxymethylbilane. 4 Porphobilinogen + H2O <=> Hydroxymethylbilane + 4 Ammonia (R00084, EC 2.5.1.61). Catalysed by hydroxymethylbilane synthase: hemC (AB3X07_03885).
6) Hydroxymethylbilane => Uroporphyrinogen III. Hydroxymethylbilane <=> Uroporphyrinogen III + H2O (R03165, EC 4.2.1.75). Catalysed by uroporphyrinogen-III synthase: AB3X07_01420.
7) Uroporphyrinogen III => Coproporphyrinogen III. Uroporphyrinogen III <=> Coproporphyrinogen III + 4 CO2 (R03197, EC 4.1.1.37). Catalysed by uroporphyrinogen decarboxylase: hemE (AB3X07_07250).
8) Coproporphyrinogen III => Protoporphyrinogen IX. Coproporphyrinogen III + Oxygen <=> Protoporphyrinogen IX + 2 CO2 + 2 H2O (R03220, EC 1.3.3.3). Catalysed by coproporphyrinogen III oxidase: hemF (AB3X07_22170). Alternatively: Coproporphyrinogen III + 2 S-Adenosyl-L-methionine <=> Protoporphyrinogen IX + 2 CO2 + 2 L-Methionine + 2 5'-Deoxyadenosine (R06895, EC 1.3.98.3). Catalysed by oxygen-independent coproporphyrinogen III oxidase: hemN (AB3X07_12955).
9) Protoporphyrinogen IX => Protoporphyrin. Reaction R03222 or R09489 or R12605.
10) Protoporphyrin => Heme. Protoporphyrin + Fe2+ <=> Heme + 2 H+ (R00310, EC 4.98.1.1). Catalysed by protoporphyrin/coproporphyrin ferrochelatase: hemH (AB3X07_22755).

Siroheme biosynthesis, glutamyl-tRNA => siroheme (module M00846, complete in this genome)
1) L-Glutamyl-tRNA(Glu) => (S)-4-Amino-5-oxopentanoate. Reaction R04109 (hemA), as in step 2 of module M00121.
2) (S)-4-Amino-5-oxopentanoate => 5-Aminolevulinate. Reaction R02272 (hemL, AB3X07_08690), as in step 3 of module M00121.
3) 5-Aminolevulinate => Porphobilinogen. Reaction R00036 (hemB), as in step 4 of module M00121.
4) Porphobilinogen => Hydroxymethylbilane. Reaction R00084 (hemC), as in step 5 of module M00121.
5) Hydroxymethylbilane => Uroporphyrinogen III. Reaction R03165 (AB3X07_01420), as in step 6 of module M00121.
6) Uroporphyrinogen III => Precorrin 2. 2 S-Adenosyl-L-methionine + Uroporphyrinogen III <=> 2 S-Adenosyl-L-homocysteine + Precorrin 2 (R03194, EC 2.1.1.107). Catalysed by uroporphyrin-III C-methyltransferase / precorrin-2 dehydrogenase / sirohydrochlorin ferrochelatase: cobA (AB3X07_05805); uroporphyrin-III C-methyltransferase: AB3X07_01415.
7) Precorrin 2 => Sirohydrochlorin. Precorrin 2 + NAD+ <=> Sirohydrochlorin + NADH + H+ (R03947, EC 1.3.1.76). Catalysed by uroporphyrin-III C-methyltransferase / precorrin-2 dehydrogenase / sirohydrochlorin ferrochelatase: cobA; precorrin-2 dehydrogenase: AB3X07_03795.
8) Sirohydrochlorin => Siroheme. Siroheme + 2 H+ <=> Fe2+ + Sirohydrochlorin (R02864, EC 4.99.1.4). Catalysed by uroporphyrin-III C-methyltransferase / precorrin-2 dehydrogenase / sirohydrochlorin ferrochelatase: cobA.

Further reactions
- Cob(II)yrinate a,c diamide => Adenosyl cobyrinate a,c diamide. 2 ATP + 2 Cob(II)yrinate a,c diamide + [Reduced NADPH---hemoprotein reductase] <=> 2 Triphosphate + 2 Adenosyl cobyrinate a,c diamide + [Oxidized NADPH---hemoprotein reductase] (R12184, EC 2.5.1.17). Catalysed by cob(I)alamin adenosyltransferase: AB3X07_18355.
- Coproporphyrin III => Fe-coproporphyrin III. Fe-coproporphyrin III + 2 H+ <=> Coproporphyrin III + Fe2+ (R11329, EC 4.99.1.9). Catalysed by protoporphyrin/coproporphyrin ferrochelatase: hemH.
- Cob(I)yrinate a,c diamide => Adenosyl cobyrinate a,c diamide. Cob(I)yrinate a,c diamide + ATP <=> Adenosyl cobyrinate a,c diamide + Triphosphate (R05220, EC 2.5.1.17). Catalysed by cob(I)alamin adenosyltransferase: AB3X07_18355.
- Uroporphyrinogen I => Coproporphyrinogen I. Uroporphyrinogen I <=> Coproporphyrinogen I + 4 CO2 (R04972, EC 4.1.1.37). Catalysed by uroporphyrinogen decarboxylase: hemE.
- Fe2+ => Fe3+. Oxygen + 4 Fe2+ + 4 H+ <=> 4 Fe3+ + 2 H2O (R00078, EC 1.16.3.1). Catalysed by bacterioferritin: bfr (AB3X07_08665), AB3X07_16820, bfr (AB3X07_20735).
- Heme => Heme O. Heme + H2O + trans,trans-Farnesyl diphosphate <=> Heme O + Diphosphate (R07411, EC 2.5.1.141). Catalysed by heme o synthase: cyoE (AB3X07_02845).
- Heme O => Heme A. Heme O + H2O + 2 Acceptor <=> Heme A + 2 Reduced acceptor (R07412, EC 1.17.99.9). Catalysed by heme a synthase: AB3X07_02840.
- Cob(I)alamin => Cobamide coenzyme. ATP + Cob(I)alamin <=> Triphosphate + Cobamide coenzyme (R01492, EC 2.5.1.17). Catalysed by cob(I)alamin adenosyltransferase: AB3X07_18355.
- Cobinamide => Adenosyl cobinamide. ATP + Cobinamide <=> Triphosphate + Adenosyl cobinamide (R07268, EC 2.5.1.17). Catalysed by cob(I)alamin adenosyltransferase: AB3X07_18355.

Modules complete in this genome
- Heme biosynthesis, plants and bacteria, glutamate => heme (M00121)
- Siroheme biosynthesis, glutamyl-tRNA => siroheme (M00846)
